Cobalamine/B12 biosynthesis in Isoptericola variabilis 225

Genome GCF_000215105.1 (Actinomycetota); 2 of 24 orthologous groups present.

- CysG, Uroporphyrinogen-III C-methyltransferase (COG0007; EC 2.1.1.107): ISOVA_RS03765 (WP_013837927.1, 429 aa)
  uroporphyrinogen III + 2 S-adenosyl-L-methionine = precorrin-2 + 2 S-adenosyl-L-homocysteine + H(+)
- SirB, Sirohydrochlorin ferrochelatase (COG2138; EC 4.99.1.3): ISOVA_RS03760 (WP_013837926.1, 237 aa)
  (1) Co-sirohydrochlorin + 2 H(+) = sirohydrochlorin + Co(2+). (2) Co-precorrin-2 + 3 H(+) = precorrin-2 + Co(2+)
Not found in this genome: CobF (COG2243), CobJ (COG1010), CobM (COG2875), CobK (COG2099), CobL (COG2241), CobL (COG2242), CobH (COG2082), CobB (COG1797), CobN (COG1429), CobT2 (COG4547), BtuR (COG2109), PduO (COG2096), CobQ (COG1492), CbiB (COG1270), CobY (COG2266), CobU (COG2087), CobS (COG0368), CbiK (COG4822), CbiG (COG2073), CbiD (COG1903), CobT (COG2038), CbiZ (COG1865)
